Molybdopterin biosynthesis in Hyaloscypha bicolor E

Class: Cofactor biosynthesis. Proteins placed by automatic annotation (unreviewed entries).

Member: molybdopterin synthase (EC 2.8.1.12). Genes: cnxH (K444DRAFT_653858, A0A2J6T3Q0)
  2 [molybdopterin-synthase sulfur-carrier protein]-C-terminal-Gly-aminoethanethioate + cyclic pyranopterin phosphate + H2O = molybdopterin + 2 [molybdopterin-synthase sulfur-carrier protein]-C-terminal Gly-Gly + 2 H(+) [RHEA:26333]
Member: molybdopterin molybdotransferase (EC 2.10.1.1); molybdopterin adenylyltransferase (EC 2.7.7.75). Genes: K444DRAFT_586225 (A0A2J6TIJ8)
  adenylyl-molybdopterin + molybdate = Mo-molybdopterin + AMP + H(+) [RHEA:35047]
  molybdopterin + ATP + H(+) = adenylyl-molybdopterin + diphosphate [RHEA:31331]
Member: molybdopterin-synthase adenylyltransferase (EC 2.7.7.80); molybdopterin synthase sulfurtransferase (EC 2.8.1.11). Genes: uba4 (K444DRAFT_521224, A0A2J6TMV2)
  [molybdopterin-synthase sulfur-carrier protein]-C-terminal Gly-Gly + ATP + H(+) = [molybdopterin-synthase sulfur-carrier protein]-C-terminal Gly-Gly-AMP + diphosphate [RHEA:43616]
  [molybdopterin-synthase sulfur-carrier protein]-C-terminal Gly-Gly-AMP + S-sulfanyl-L-cysteinyl-[cysteine desulfurase] + AH2 = [molybdopterin-synthase sulfur-carrier protein]-C-terminal-Gly-aminoethanethioate + L-cysteinyl-[cysteine desulfurase] + A + AMP + 2 H(+) [RHEA:48612]
Member: GTP 3',8-cyclase (EC 4.1.99.22). Genes: K444DRAFT_607110 (A0A2J6TUX9)
  GTP + AH2 + S-adenosyl-L-methionine = (8S)-3',8-cyclo-7,8-dihydroguanosine 5'-triphosphate + 5'-deoxyadenosine + L-methionine + A + H(+) [RHEA:49576]
Member: cyclic pyranopterin monophosphate synthase (EC 4.6.1.17). Genes: K444DRAFT_607112 (A0A2J6TV05)
  (8S)-3',8-cyclo-7,8-dihydroguanosine 5'-triphosphate = cyclic pyranopterin phosphate + diphosphate [RHEA:49580]
Other members. Genes: cnxG (K444DRAFT_255742, A0A2J6SN29)
